# Pyrimidine metabolism - Streptomyces tubbatahanensis
KEGG pathway stub00240
Organism: Streptomyces tubbatahanensis (Prokaryotes > Bacteria > Actinomycetota > Streptomyces)
The steps and any description are KEGG's general ones. This genome's genes are matched to them by orthology.
Class: Metabolism > Nucleotide metabolism

Pyrimidine deoxyribonucleotide biosynthesis, UDP => dTTP (module M00938, complete in this genome)
1) UDP => dUDP. dUDP + Thioredoxin disulfide + H2O <=> Thioredoxin + UDP (R02018, EC 1.17.4.1). Catalysed by ribonucleoside-diphosphate reductase alpha chain: MMF93_22160, MMF93_25220; ribonucleoside-diphosphate reductase beta chain: MMF93_22155.
2) dUDP <=> dUTP. ATP + dUDP <=> ADP + dUTP (R02331, EC 2.7.4.6). Catalysed by nucleoside-diphosphate kinase: ndk (MMF93_11150).
3) dUTP => dUMP. dUTP + H2O <=> dUMP + Diphosphate (R02100, EC 3.6.1.23). Catalysed by dUTP diphosphatase: dut (MMF93_25440).
4) dUMP => dTMP. dUMP + 5,10-Methylenetetrahydrofolate <=> Dihydrofolate + dTMP (R02101, EC 2.1.1.45). Catalysed by thymidylate synthase: MMF93_00950. Alternatively: 5,10-Methylenetetrahydrofolate + dUMP + NADPH + H+ <=> Tetrahydrofolate + dTMP + NADP+ (R06613, EC 2.1.1.148). Catalysed by thymidylate synthase (FAD): thyX (MMF93_24935).
5) dTMP => dTDP. ATP + dTMP <=> ADP + dTDP (R02094, EC 2.7.4.9). Catalysed by dTMP kinase: MMF93_00070, tmk (MMF93_18245).
6) dTDP <=> dTTP. ATP + dTDP <=> ADP + dTTP (R02093, EC 2.7.4.6). Catalysed by nucleoside-diphosphate kinase: ndk.

Pyrimidine ribonucleotide biosynthesis, UMP => UDP/UTP,CDP/CTP (module M00052, complete in this genome)
1) UMP <=> UDP. ATP + UMP <=> ADP + UDP (R00158, EC 2.7.4.22). Catalysed by uridylate kinase: pyrH (MMF93_24575).
2) UDP <=> UTP. ATP + UDP <=> ADP + UTP (R00156, EC 2.7.4.6). Catalysed by nucleoside-diphosphate kinase: ndk.
3) UTP => CTP. ATP + UTP + Ammonia <=> ADP + Orthophosphate + CTP (R00571, EC 6.3.4.2). Catalysed by CTP synthase: MMF93_06870. Alternatively: ATP + UTP + L-Glutamine + H2O <=> ADP + Orthophosphate + CTP + L-Glutamate (R00573, EC 6.3.4.2). Catalysed by CTP synthase: MMF93_06870.
4) CTP <=> CDP. ATP + CDP <=> ADP + CTP (R00570, EC 2.7.4.6). Catalysed by nucleoside-diphosphate kinase: ndk.

Deoxyribonucleotide biosynthesis, ADP/GDP/CDP/UDP => dATP/dGTP/dCTP/dUTP (module M00053, complete in this genome)
1) ADP => dADP. dADP + Thioredoxin disulfide + H2O <=> Thioredoxin + ADP (R02017, EC 1.17.4.1). Catalysed by ribonucleoside-diphosphate reductase alpha chain: MMF93_22160, MMF93_25220; ribonucleoside-diphosphate reductase beta chain: MMF93_22155.
2) dADP => dATP. ATP + dADP <=> ADP + dATP (R01137, EC 2.7.4.6). Catalysed by nucleoside-diphosphate kinase: ndk.
3) New starting compound: GDP => dGDP. dGDP + Thioredoxin disulfide + H2O <=> GDP + Thioredoxin (R02019, EC 1.17.4.1). Catalysed by ribonucleoside-diphosphate reductase alpha chain: MMF93_22160, MMF93_25220; ribonucleoside-diphosphate reductase beta chain: MMF93_22155.
4) dGDP => dGTP. ATP + dGDP <=> ADP + dGTP (R01857, EC 2.7.4.6). Catalysed by nucleoside-diphosphate kinase: ndk.
5) New starting compound: CDP => dCDP. dCDP + Thioredoxin disulfide + H2O <=> Thioredoxin + CDP (R02024, EC 1.17.4.1). Catalysed by ribonucleoside-diphosphate reductase alpha chain: MMF93_22160, MMF93_25220; ribonucleoside-diphosphate reductase beta chain: MMF93_22155.
6) dCDP <=> dCTP. ATP + dCDP <=> ADP + dCTP (R02326, EC 2.7.4.6). Catalysed by nucleoside-diphosphate kinase: ndk.
7) New starting compound: UDP => dUDP. Reaction R02018 (MMF93_22160, MMF93_25220, MMF93_22155), as in step 1 of module M00938.
8) dUDP <=> dUTP. Reaction R02331 (ndk), as in step 2 of module M00938.

De novo pyrimidine biosynthesis, glutamine (+ PRPP) => UMP (module M00051, partly present)
1) L-Glutamine => Carbamoyl phosphate. 2 ATP + L-Glutamine + HCO3- + H2O <=> 2 ADP + Orthophosphate + L-Glutamate + Carbamoyl phosphate (R00575, EC 6.3.5.5). Catalysed by carbamoyl-phosphate synthase large subunit: carB (MMF93_05075); carbamoyl-phosphate synthase small subunit: carA (MMF93_05080).
2) Carbamoyl phosphate => N-Carbamoyl-L-aspartate. Carbamoyl phosphate + L-Aspartate <=> Orthophosphate + N-Carbamoyl-L-aspartate (R01397, EC 2.1.3.2). Catalysed by aspartate carbamoyltransferase catalytic subunit: MMF93_05095.
3) N-Carbamoyl-L-aspartate <=> (S)-Dihydroorotate. (S)-Dihydroorotate + H2O <=> N-Carbamoyl-L-aspartate (R01993, EC 3.5.2.3). Catalysed by dihydroorotase: MMF93_32140, MMF93_05090.
4) (S)-Dihydroorotate <=> Orotate. (S)-Dihydroorotate + Quinone <=> Orotate + Hydroquinone (R01868, EC 1.3.5.2). Catalysed by dihydroorotate dehydrogenase: MMF93_05070.
5) Orotate + 5-Phospho-alpha-D-ribose 1-diphosphate <=> Orotidine 5'-phosphate. Orotidine 5'-phosphate + Diphosphate <=> Orotate + 5-Phospho-alpha-D-ribose 1-diphosphate (R01870, EC 2.4.2.10). Catalysed by orotate phosphoribosyltransferase: pyrE (MMF93_17435).
6) Orotidine 5'-phosphate => UMP. Orotidine 5'-phosphate <=> UMP + CO2 (R00965, EC 4.1.1.23). Catalysed by orotidine-5'-phosphate decarboxylase: pyrF (MMF93_05065).

Pyrimidine degradation, uracil => beta-alanine, thymine => 3-aminoisobutanoate (module M00046, partly present)
1) Uracil <=> 5,6-Dihydrouracil. Reaction R00978 or R00977. No gene is listed for this step.
2) 5,6-Dihydrouracil <=> 3-Ureidopropionate. 5,6-Dihydrouracil + H2O <=> 3-Ureidopropionate (R02269, EC 3.5.2.2). Catalysed by dihydropyrimidinase: hydA (MMF93_27205).
3) 3-Ureidopropionate => beta-Alanine. 3-Ureidopropionate + H2O <=> beta-Alanine + CO2 + Ammonia (R00905, EC 3.5.1.6). Catalysed by beta-ureidopropionase: MMF93_27195; beta-ureidopropionase / N-carbamoyl-L-amino-acid hydrolase: MMF93_13485.
4) New starting compound: Thymine <=> (R)-5,6-Dihydrothymine. Reaction R01415 or R11026. No gene is listed for this step.
5) (R)-5,6-Dihydrothymine <=> (R)-3-Ureidoisobutyrate. (R)-5,6-Dihydrothymine + H2O <=> (R)-3-Ureidoisobutyrate (R03055, EC 3.5.2.2). Catalysed by dihydropyrimidinase: hydA.
6) (R)-3-Ureidoisobutyrate => (R)-3-Amino-2-methylpropanoate. (R)-3-Ureidoisobutyrate + H2O <=> (R)-3-Amino-2-methylpropanoate + CO2 + Ammonia (R04666, EC 3.5.1.6). Catalysed by beta-ureidopropionase: MMF93_27195; beta-ureidopropionase / N-carbamoyl-L-amino-acid hydrolase: MMF93_13485.

Further reactions
  3-Oxopropanoate => 3-Hydroxypropanoate. 3-Hydroxypropanoate + NADP+ <=> 3-Oxopropanoate + NADPH + H+ (R09289, EC 1.1.1.-). Catalysed by 3-hydroxypropanoate dehydrogenase: MMF93_21375.
  Uracil => UMP. UMP + Diphosphate <=> Uracil + 5-Phospho-alpha-D-ribose 1-diphosphate (R00966, EC 2.4.2.9). Catalysed by uracil phosphoribosyltransferase: upp (MMF93_15825); pyrimidine operon attenuation protein / uracil phosphoribosyltransferase: pyrR (MMF93_05100).
  UMP => Uridine. UMP + H2O <=> Uridine + Orthophosphate (R00963, EC 3.1.3.5). Catalysed by 5'-nucleotidase: MMF93_12255.
  Uridine => Uracil. Uridine + H2O <=> Uracil + D-Ribose (R01080, EC 3.2.2.3). Catalysed by inosine/uridine nucleosidase: MMF93_31885.
  dUMP => dUDP. ATP + dUMP <=> ADP + dUDP (R02098, EC 2.7.4.9). Catalysed by dTMP kinase: MMF93_00070, tmk.
  dUMP => Deoxyuridine. dUMP + H2O <=> Deoxyuridine + Orthophosphate (R02102, EC 3.1.3.5). Catalysed by 5'-nucleotidase: MMF93_12255.
  Deoxyuridine => dUMP. ATP + Deoxyuridine <=> ADP + dUMP (R02099, EC 2.7.1.21). Catalysed by thymidine kinase: MMF93_25365.
  Deoxyuridine <=> Uracil. Deoxyuridine + Orthophosphate <=> Uracil + 2-Deoxy-D-ribose 1-phosphate (R02484, EC 2.4.2.4). Catalysed by thymidine phosphorylase: MMF93_20705.
  dTMP => Thymidine. dTMP + H2O <=> Thymidine + Orthophosphate (R01569, EC 3.1.3.5). Catalysed by 5'-nucleotidase: MMF93_12255.
  Thymidine => dTMP. ATP + Thymidine <=> ADP + dTMP (R01567, EC 2.7.1.21). Catalysed by thymidine kinase: MMF93_25365.
  Thymidine <=> Thymine + 2-Deoxy-D-ribose 1-phosphate. Thymidine + Orthophosphate <=> Thymine + 2-Deoxy-D-ribose 1-phosphate (R01570, EC 2.4.2.4). Catalysed by thymidine phosphorylase: MMF93_20705.
  dTTP => dTMP. dTTP + H2O <=> dTMP + Diphosphate (R11323, EC 3.6.1.-). Catalysed by nucleoside triphosphate pyrophosphatase: MMF93_20935.
  UTP => UMP. UTP + H2O <=> UMP + Diphosphate (R00662, EC 3.6.1.-). Catalysed by nucleoside triphosphate pyrophosphatase: MMF93_20935.
  CTP => CMP. CTP + H2O <=> CMP + Diphosphate (R00515, EC 3.6.1.-). Catalysed by nucleoside triphosphate pyrophosphatase: MMF93_20935.
  Cytosine => Uracil. Cytosine + H2O <=> Uracil + Ammonia (R00974, EC 3.5.4.1). Catalysed by cytosine/creatinine deaminase: MMF93_19545.
  CMP => Cytidine. CMP + H2O <=> Cytidine + Orthophosphate (R00511, EC 3.1.3.5). Catalysed by 5'-nucleotidase: MMF93_12255.
  CMP <=> CDP. ATP + CMP <=> ADP + CDP (R00512, EC 2.7.4.25). Catalysed by CMP/dCMP kinase: cmk (MMF93_06815).
  dCMP => Deoxycytidine. dCMP + H2O <=> Deoxycytidine + Orthophosphate (R01664, EC 3.1.3.5). Catalysed by 5'-nucleotidase: MMF93_12255.
  dCMP <=> dCDP. ATP + dCMP <=> ADP + dCDP (R01665, EC 2.7.4.25). Catalysed by CMP/dCMP kinase: cmk.
  2'-Deoxy-5-hydroxymethylcytidine-5'-diphosphate => 2'-Deoxy-5-hydroxymethylcytidine-5'-triphosphate. 2'-Deoxy-5-hydroxymethylcytidine-5'-diphosphate + ATP <=> 2'-Deoxy-5-hydroxymethylcytidine-5'-triphosphate + ADP (R00139, EC 2.7.4.6). Catalysed by nucleoside-diphosphate kinase: ndk.
  Deoxycytidine => Deoxyuridine. Deoxycytidine + H2O <=> Deoxyuridine + Ammonia (R02485, EC 3.5.4.5). Catalysed by cytidine deaminase: MMF93_20700.
  dCTP => dUTP. dCTP + H2O <=> dUTP + Ammonia (R02325, EC 3.5.4.13). Catalysed by dCTP deaminase: dcd (MMF93_17340).
  Cytidine => Uridine. Cytidine + H2O <=> Uridine + Ammonia (R01878, EC 3.5.4.5). Catalysed by cytidine deaminase: MMF93_20700.
  5-Methylcytosine => Thymine. 5-Methylcytosine + H2O <=> Thymine + Ammonia (R01411, EC 3.5.4.1). Catalysed by cytosine/creatinine deaminase: MMF93_19545.

Compounds on the reference map, across all species
UDP; DNA; RNA; CMP; CTP; L-Glutamine; UTP; Urea; beta-Alanine; UMP; Uracil; CDP; 5-Phospho-alpha-D-ribose 1-diphosphate; Carbamoyl phosphate; Thymine; Thymidine; 3-Oxopropanoate; dCMP; Orotate; Uridine; (S)-Dihydroorotate; dTDP; dTMP; dUMP; Cytosine; Malonate; 5,6-Dihydrouracil; N-Carbamoyl-L-aspartate; dCTP; dTTP; dUTP; Cytidine; Deoxyuridine; 2-Deoxy-D-ribose 1-phosphate; dCDP; Barbiturate; Deoxycytidine; 3',5'-Cyclic CMP; 3-Hydroxypropanoate; Orotidine 5'-phosphate; Pseudouridine 5'-phosphate; (R)-3-Amino-2-methylpropanoate; dUDP; 3'-UMP; Carbamate; Pseudouridine; Methylmalonate; 2',3'-Cyclic CMP; 2',3'-Cyclic UMP; 5-Methylcytosine; 3-Ureidopropionate; 5-Hydroxymethyldeoxycytidylate; 5-Methylbarbiturate; 3'-CMP; P1,P4-Bis(5'-uridyl) tetraphosphate; 2'-Deoxy-5-hydroxymethylcytidine-5'-diphosphate; 2'-Deoxy-5-hydroxymethylcytidine-5'-triphosphate; 3-Oxo-3-ureidopropanoate; (Z)-3-Ureidoacrylate peracid; (Z)-3-Peroxyaminoacrylate; Aminoacrylate; Ureidoacrylate; 3-Oxo-3-ureidoisobutyrate; (R)-5,6-Dihydrothymine; (R)-3-Ureidoisobutyrate; 3',5'-Cyclic UMP

Modules complete in this genome
  Pyrimidine ribonucleotide biosynthesis, UMP => UDP/UTP,CDP/CTP (M00052)
  Deoxyribonucleotide biosynthesis, ADP/GDP/CDP/UDP => dATP/dGTP/dCTP/dUTP (M00053)
  Pyrimidine deoxyribonucleotide biosynthesis, UDP => dTTP (M00938)

Related pathways
  Pentose phosphate pathway; Arginine biosynthesis; Alanine, aspartate and glutamate metabolism; Valine, leucine and isoleucine degradation; beta-Alanine metabolism
